# Chromatin organisation > nucleosome remodeling > ISWI chromatin remodeling complexes > ISWI-CDM complex > component DDP

Organism: Schrenkiella parvula
Source: MapMan bin assignment (PLAZA 5.0)

Genes assigned to this bin (2):
- Sp6g22660
- Sp6g31240

Identifier: 12.4.2.2.1
Parent bin: Chromatin organisation > nucleosome remodeling > ISWI chromatin remodeling complexes > ISWI-CDM complex
